EMBL GEMs Actibacterium atlanticum 22II S11 z10, a genome-scale metabolic model of Actibacterium atlanticum 22II S11 z10: subsystems with one or two reactions
The model file names no subsystems; reactions are grouped by the subsystem or pathway that their identifiers have in BiGG, VMH, KEGG or MetaCyc, so a group may be only a fragment of its pathway.

- Coenzyme A + 3-Oxoadipyl-CoA -> Acetyl-CoA + Succinyl-CoA in the cytosol. 3-oxoadipyl-CoA thiolase (EC 2.3.1.174), encoded by WP_035249659.1 or WP_035252376.1.
Subsystem: Benzoate degradation

- 4-Aminobutanal + H2O + Nicotinamide adenine dinucleotide phosphate -> 4-Aminobutanoate + 2 H+ + Nicotinamide adenine dinucleotide phosphate - reduced in the cytosol. 4-Aminobutyraldehyde:NAD+ oxidoreductase (EC 1.2.1.3), encoded by WP_051597879.1.
Subsystem: Urea cycle and metabolism of amino groups

- H2O + Nicotinamide adenine dinucleotide + 2-Hydroxy-5-carboxymethylmuconate-Semialdehyde -> 2 H+ + Nicotinamide adenine dinucleotide - reduced + 5-Carboxymethyl-2-hydroxymuconate in the cytosol. 4 carboxy 2 hydroxymuconate 6 semialdehyde dehydrogenase (EC 1.2.1.60), no gene assigned.
- 2-Hydroxyhepta-2-4-dienedioate <-> 2-Oxohept-3-ene-1,7-dioate in the cytosol. 2-hydroxyhepta-2,4-diene-1,7-dioate isomerase, encoded by WP_035251620.1.
Subsystem: Tyrosine metabolism

- N-Acetyl-D-glucosamine 6-phosphate <-> N-Acetyl-D-glucosamine 1-phosphate in the cytosol. Phosphoacetylglucosamine mutase (EC 5.4.2.3), no gene assigned.
Subsystem: Aminosugars metabolism

- ATP + Coenzyme A + Propionate (n-C3:0) -> AMP + Propanoyl-CoA + Diphosphate in the cytosol. Acetyl-CoA synthase (propionate) (EC 6.2.1.17), encoded by WP_035250835.1 or WP_081806488.1.
- Coenzyme A + Nicotinamide adenine dinucleotide + (S)-Methylmalonate semialdehyde -> CO2 + Nicotinamide adenine dinucleotide - reduced + Propanoyl-CoA in the cytosol. (S)-Methylmalonate semialdehyde:NAD+ oxidoreductase (CoA-propanoylating) (EC 1.2.1.27), no gene assigned.
Subsystem: Propanoate metabolism

- Acetyl phosphate + H2O -> Acetate + H+ + Phosphate in the cytosol. Acylphosphatase (2) (EC 3.6.1.7), encoded by WP_035248741.1.
Subsystem: Pyruvate Met

- AMP + Inorganic triphosphate <-> ADP + Diphosphate in the cytosol. Adenylate kinase (Inorganic triphosphate) (EC 2.7.4.3), encoded by WP_035252905.1.
- ATP + Ammonium + UTP -> ADP + CTP + 2 H+ + Phosphate in the cytosol. CTP synthase  NH3 (EC 6.3.4.2), encoded by WP_035251519.1.
Subsystem: Nucleotide Metabolism

- DAMP + DATP <-> 2 DADP in the cytosol. Adenylate kinase (d form), encoded by WP_035252905.1.
- ATP + H+ + Sulfate -> Adenosine 5'-phosphosulfate + Diphosphate in the cytosol. Sulfate adenylyltransferase (EC 2.7.7.4), encoded by WP_035248956.1.
Subsystem: Nucleotides

- 5-amino-1-(5-phospho-D-ribosyl)imidazole + H2O -> 4-Amino-5-hydroxymethyl-2-methylpyrimidine + Glycolaldehyde + 0.5 O2 + Phosphate in the cytosol. 4 amino 5 hydroxymethyl 2 methylpyrimidine synthetase, no gene assigned.
Subsystem: Coenzymes and prosthetic groups

- 5-amino-1-(5-phospho-D-ribosyl)imidazole + ATP + CO2 + H2O -> 5-amino-1-(5-phospho-D-ribosyl)imidazole-4-carboxylate + ADP + 2 H+ + Phosphate in the cytosol. Phosphoribosylaminoimidazole carboxylase  ATP dependent, encoded by WP_035248938.1 and WP_035248940.1.
Subsystem: Purine metabolism (De novo)

- 5-amino-1-(5-phospho-D-ribosyl)imidazole + CO2 <-> 5-amino-1-(5-phospho-D-ribosyl)imidazole-4-carboxylate + H+ in the cytosol. Phosphoribosylaminoimidazole carboxylase (EC 4.1.1.21), encoded by WP_035248938.1 and WP_035248940.1.
Subsystem: IMP Biosynthesis

- 2-Oxoglutarate + D-Alanine <-> D-Glutamate + Pyruvate in the cytosol. D-alanine transaminase (EC 2.6.1.21), encoded by WP_035252410.1.
Subsystem: Stickland Reaction

- D-Glyceraldehyde + H+ + Nicotinamide adenine dinucleotide phosphate - reduced -> Glycerol + Nicotinamide adenine dinucleotide phosphate in the cytosol. Alcohol dehydrogenase  glycerol  NADP (EC 1.1.1.72), encoded by WP_035251670.1.
- D-Glyceraldehyde + H2O + Nicotinamide adenine dinucleotide -> (R)-Glycerate + 2 H+ + Nicotinamide adenine dinucleotide - reduced in the cytosol. D-Glyceraldehyde dehydrogenase (EC 1.2.1.3), encoded by WP_035252317.1 or WP_051597879.1.
Subsystem: Glycerolipid metabolism

- H+ + Nicotinamide adenine dinucleotide - reduced + Propanal <-> Nicotinamide adenine dinucleotide + 1-Propanol in the cytosol. Alcohol dehydrogenase Propanal (EC 1.1.1.202), encoded by WP_035249327.1.
- Coenzyme A + Nicotinamide adenine dinucleotide + Propanal <-> H+ + Nicotinamide adenine dinucleotide - reduced + Propanoyl-CoA in the cytosol. Methylmalonate-semialdehyde dehydrogenase (propanol) (EC 1.2.1.87), encoded by WP_035247086.1.
Subsystem: 1 2 Propanediol Catabolism

- Formaldehyde + H2O + Nicotinamide adenine dinucleotide -> Formate + 2 H+ + Nicotinamide adenine dinucleotide - reduced in the cytosol. Aldehyde dehydrogenase  formaldehyde  NAD (EC 1.2.1.46), encoded by WP_035252317.1.
Subsystem: Redox Metabolism

- Betaine aldehyde + H2O + Nicotinamide adenine dinucleotide -> Glycine betaine + 2 H+ + Nicotinamide adenine dinucleotide - reduced in the cytosol. Betaine-aldehyde dehydrogenase (EC 1.2.1.8), encoded by WP_035252317.1.
Subsystem: Glycine, serine and threonine metabolism

- Betaine aldehyde + H2O + Nicotinamide adenine dinucleotide phosphate -> Glycine betaine + 2 H+ + Nicotinamide adenine dinucleotide phosphate - reduced in the cytosol. Betaine-aldehyde dehydrogenase (EC 1.2.1.8), encoded by WP_035252317.1.
- H2O + Choline sulfate -> Choline + H+ + Sulfate in the cytosol. CHOLINE-SULFATASE-RXN (EC 3.1.6.6), encoded by WP_051598055.1.
Subsystem: Alternate Carbon and Nitrogen source, Amines and Polyamines Metabolism

- H2O + CDP-Diacylglycerol Hp specific -> CMP + 2 H+ + Phosphatidic acid Hp specific in the cytosol. CDAPPA HP (EC 3.6.1.26), no gene assigned.
- CTP + H+ + Phosphatidic acid Hp specific <-> Diphosphate + CDP-Diacylglycerol Hp specific in the cytosol. DASYN HP (EC 2.7.7.41), encoded by WP_035247471.1.
Subsystem: Glycerolipid Synthesis

- Choline + Nicotinamide adenine dinucleotide -> Betaine aldehyde + H+ + Nicotinamide adenine dinucleotide - reduced in the cytosol. Choline dehydrogenase (EC 1.1.1.1), encoded by WP_035251120.1.
Subsystem: Other Amino Acid Metabolism

- Choline + Flavin adenine dinucleotide oxidized -> Betaine aldehyde + Flavin adenine dinucleotide reduced in the cytosol. Choline dehydrogenase  FAD dependent (EC 1.1.99.1), encoded by WP_051598143.1.
Subsystem: Other function

- Cyanate [extracellular space] + H+ [extracellular space] -> Cyanate [cytosol] + H+ [cytosol]. Cyanate transport via proton symport, no gene assigned.
- D-Glucarate [extracellular space] + H+ [extracellular space] <-> D-Glucarate [cytosol] + H+ [cytosol]. D-glucarate transport via proton symport, reversible, no gene assigned.
Subsystem: Putative Transporters

- GTP + 3 H2O -> Formate + 2 H+ + Diphosphate + 2 5 Diamino 6 hydroxy 4 5 phosphoribosylamino pyrimidine in the cytosol. GTP cyclohydrolase II, encoded by WP_035250363.1 or WP_035251585.1.
- H+ + H2O + 2 5 Diamino 6 hydroxy 4 5 phosphoribosylamino pyrimidine -> 5-Amino-6-(5'-phosphoribosylamino)uracil + Ammonium in the cytosol. Diaminohydroxyphosphoribosylaminopyrimidine deaminase, encoded by WP_051598106.1.
Subsystem: Riboflavin metabolism

- 3 H+ + Malonyl-CoA + 2 Nicotinamide adenine dinucleotide phosphate - reduced + Octadecanoate (n-C18:0) -> CO2 + Coenzyme A + H2O + 2 Nicotinamide adenine dinucleotide phosphate + Arachidic acid in the cytosol. FAS200, no gene assigned.
Subsystem: Fatty Acid Metabolism

- D-Fructose 1-phosphate <-> Dihydroxyacetone phosphate + D-Glyceraldehyde in the cytosol. D Fructose 1 phosphate D glyceraldehyde 3 phosphate lyase (EC 4.1.2.13), encoded by WP_035250800.1 or WP_035253164.1.
- GTP + H+ + D-Mannose 1-phosphate -> GDP-D-mannose + Diphosphate in the cytosol. Mannose 1 phosphate guanylyltransferase (EC 2.7.7.13), encoded by WP_035249547.1 or WP_081806461.1.
Subsystem: Fructose and mannose metabolism

- CO2 + H+ + Ferredoxin (reduced form 4:2) -> Formate + Ferredoxin (oxidized form 4:2) in the cytosol. Formate Dehydrogenase(Ferredoxin dependent), encoded by WP_035251310.1.
Subsystem: Wood Ljungadhl Pathway

- H+ + Nicotinamide adenine dinucleotide phosphate + 2 Reduced ferredoxin <-> Nicotinamide adenine dinucleotide phosphate - reduced + 2 Oxidized ferredoxin in the cytosol. Ferredoxin---NADP+ reductase (EC 1.18.1.2), no gene assigned.
Subsystem: Photosynthesis

- H2O + Tryptophanyl-beta-D-glucuronide -> D-Glucuronate + H+ + L-Tryptophan in the cytosol. Beta-glucuronidase (tryptophanyl), no gene assigned.
- L-Tryptophan + UDP-D-glucuronate <-> UDP + Tryptophanyl-beta-D-glucuronide in the cytosol. Glucuronosyltransferase (tryptophanyl), no gene assigned.
Subsystem: Galactose metabolism

- Glyoxylate + H2O + Nicotinamide adenine dinucleotide -> 2 H+ + Nicotinamide adenine dinucleotide - reduced + Oxalate in the cytosol. Glyoxylate oxidase, encoded by WP_035252317.1 or WP_051597879.1.
- Glyoxylate + H2O + O2 -> H+ + Hydrogen peroxide + Oxalate in the cytosol. Glyoxylate dehydrogenase (EC 1.2.3.5), encoded by WP_035251221.1.
Subsystem: Glyoxylate and dicarboxylate metabolism

- Glyoxylate + H+ + Nicotinamide adenine dinucleotide - reduced -> Glycolate + Nicotinamide adenine dinucleotide in the cytosol. Glycolate dehydrogenase (NAD) (EC 1.1.1.79), encoded by WP_035248988.1 or WP_035250528.1.
- Glyoxylate + H+ + Nicotinamide adenine dinucleotide phosphate - reduced -> Glycolate + Nicotinamide adenine dinucleotide phosphate in the cytosol. Glycolate dehydrogenase (NADP) (EC 1.1.1.79), encoded by WP_035248988.1 or WP_035250528.1.
Subsystem: Glyoxylate Metabolism

- (R)-S-Lactoylglutathione <-> Reduced glutathione + Methylglyoxal in the cytosol. Glyoxalase I; Ni-dependent (EC 4.4.1.5), encoded by WP_035251710.1.
Subsystem: Calvin cycle/Pentose phosphate pathway

- Guanosine + H2O -> Guanine + D-Ribose in the cytosol. Gnnuc (EC 3.2.2.8), encoded by WP_035247399.1.
Subsystem: Purine metabolism

- Hydroxymethylglutaryl CoA -> Acetoacetate + Acetyl-CoA in the cytosol. Hydroxymethylglutaryl-CoA lyase (EC 4.1.3.4), encoded by WP_035248169.1.
Subsystem: Terpenoid backbone biosynthesis

- Acetyl-CoA + 20 H+ + 7 Malonyl-CoA + 14 Nicotinamide adenine dinucleotide phosphate - reduced -> 7 CO2 + 8 Coenzyme A + 6 H2O + Hexadecanoate (n-C16:0) + 14 Nicotinamide adenine dinucleotide phosphate in the cytosol. B-ketoacyl synthetase (palmitate, n-C16:0) (EC 2.3.1.85), encoded by WP_035247437.1 and WP_035247913.1.
Subsystem: Fatty acid elongation

- 14 H2O + Laminarin (n=30 repeat units, beta -1,3 glc) -> 15 Laminaribiose in the extracellular space. Laminarinase (extracellular), encoded by WP_051597917.1.
Subsystem: Laminarine Metabolism

- H2O + Maltose -> 2 D-Glucose in the cytosol. Alpha glucosidase (EC 3.2.1.20), encoded by WP_035252345.1.
Subsystem: Starch and sucrose metabolism

- D-Glucose 6-phosphate -> 1D-myo-Inositol 1-phosphate in the cytosol. Myo Inositol 1 phosphate synthase (EC 5.5.1.4), encoded by WP_035250978.1.
Subsystem: Inositol phosphate metabolism

- Coenzyme A + Malonate semialdehyde + Nicotinamide adenine dinucleotide -> Acetyl-CoA + CO2 + Nicotinamide adenine dinucleotide - reduced in the cytosol. Methylmalonate-semialdehyde dehydrogenase (malonic semialdehyde) (EC 1.2.1.27), encoded by WP_035247086.1.
Subsystem: Inositol Metabolism

- H+ + Ammonia <-> Ammonium in the cytosol. Ammomnium proton dissociation, spontaneous (no gene).
Subsystem: Other

- ATP + H2O -> ADP + H+ + Phosphate in the cytosol. Nucleoside-triphosphatase (ATP) (EC 3.6.4.9), encoded by WP_035246820.1 or WP_035249139.1 or WP_035249404.1.
- ATP + H2O -> ADP + H+ + Phosphate in the cytosol. ATP maintenance requirement (EC 3.6.1.15, 3.6.1.3, 3.6.1.5), spontaneous (no gene).
Subsystem: Biomass and maintenance functions

- H+ + Pyruvate + Lipoamide -> CO2 + S-Acetyldihydrolipoamide in the cytosol. Pyruvate dehydrogenase (lipoamide) (EC 1.2.4.1), encoded by WP_035248256.1.
- Coenzyme A + S-Acetyldihydrolipoamide <-> Acetyl-CoA + Dihydrolipoamide in the cytosol. Pyruvate dehydrogenase (dihydrolipoamide) reversible (EC 2.3.1.12), no gene assigned.
Subsystem: Gluconeogenesis

- ATP + Diphosphate -> ADP + Inorganic triphosphate in the cytosol. Polyphosphate kinase, encoded by WP_035251795.1 or WP_035252431.1.
- ATP + Phosphate -> ADP + Diphosphate in the cytosol. Polyphosphate kinase, encoded by WP_035252431.1.
Subsystem: Respiration

- O2 + Pyridoxine -> Hydrogen peroxide + Pyridoxal in the cytosol. Pyridoxine oxidase (EC 1.4.3.5), encoded by WP_035247188.1.
Subsystem: Vitamin B6 metabolism

- 2 Hydrogen peroxide + Pyridoxamine -> 2 H2O + Ammonium + 0.5 O2 + Pyridoxal in the cytosol. Pyridoxal oxidase (EC 1.4.3.5), encoded by WP_035247188.1.
Subsystem: Pyridoxine Metabolism

- Pyruvate + L-Serine <-> L-Alanine + Hydroxypyruvate in the cytosol. Serine-pyruvate aminotransferase (EC 2.6.1.51), encoded by WP_035251574.1.
Subsystem: Alanine, aspartate and glutamate metabolism

- H+ + Nicotinamide adenine dinucleotide phosphate - reduced + Succinyl-CoA <-> Coenzyme A + Nicotinamide adenine dinucleotide phosphate + Succinic semialdehyde in the cytosol. Succinyl-coA reductase (NADPH) (EC 1.2.1.76), encoded by WP_035252010.1.
Subsystem: Oxidoreduction of electron transfer metabolites

- ATP [cytosol] + H2O [cytosol] + Succinate [extracellular space] -> ADP [cytosol] + H+ [cytosol] + Phosphate [cytosol] + Succinate [cytosol]. Succinate transport via ABC system, encoded by WP_035250917.1.
Subsystem: SUCC transport

- Hydrogen peroxide + Reduced thioredoxin -> 2 H2O + Oxidized thioredoxin in the cytosol. Hydrogen peroxide reductase (thioredoxin) (EC 1.11.1.16), encoded by (WP_035247049.1 and WP_035249538.1) or (WP_035247049.1 and WP_035250588.1).
Subsystem: Cofactor and Prosthetic Group Metabolism

- DUMP + H+ + 5,10-Methylenetetrahydrofolate + Nicotinamide adenine dinucleotide phosphate - reduced -> DTMP + Nicotinamide adenine dinucleotide phosphate + 5,6,7,8-Tetrahydrofolate in the cytosol. Thymidylate synthase (FAD dependent) (EC 2.1.1.148), encoded by WP_035251709.1.
Subsystem: Pyrimidine metabolism

- 2-Oxoglutarate + L-Tryptophan <-> L-Glutamate + Indolepyruvate in the cytosol. Tryptophan transaminase (EC 2.6.1.27), encoded by WP_035247178.1 or WP_051598015.1.
Subsystem: Tryptophan metabolism

- 2 H+ + H2O + Urea -> CO2 + 2 Ammonium in the cytosol. Urease (EC 3.5.1.5), encoded by WP_035246752.1 and WP_035246753.1 and WP_035246755.1.
Subsystem: UREA CYCLE

- ATP [cytosol] + H2O [cytosol] + Urea [periplasm] -> ADP [cytosol] + H+ [cytosol] + Phosphate [cytosol] + Urea [cytosol]. Urea transport via ABC system (periplasm), encoded by WP_035248131.1 and WP_035248133.1 and WP_035248323.1 and WP_051597919.1 and WP_051597936.1.
Subsystem: Transport, ABC system